Nitrogen metabolism in Acinetobacter pittii AP 882
Subsystem of AGORA2 Acinetobacter pittii AP 882, a genome-scale metabolic model of Acinetobacter pittii AP 882, version 2.01. It holds 3 reactions and 2 genes.

- NADH + 2 Nitric oxide + 2 O2 -> H+ + NAD+ + 2 Nitrate in the cytosol. nitric oxide dioxygenase (EC 1.14.12.17), encoded by Acinetobacter_pittii_AP_882__.RAST.CDS.536.
- NADPH + 2 Nitric oxide + 2 O2 -> H+ + NADP+ + 2 Nitrate in the cytosol. nitric oxide dioxygenase (EC 1.14.12.17), encoded by Acinetobacter_pittii_AP_882__.RAST.CDS.536.
- H2O + 2 H+ + (-)-Ureidoglycolate -> CO2 + glyoxylate + 2 Ammonium in the cytosol. Ureidoglycolate hydrolase (EC 3.5.3.19), encoded by Acinetobacter_pittii_AP_882__.RAST.CDS.841.